Glycolysis in Candidatus Cytomitobacter indipagum

Class: Carbohydrate degradation. Proteins placed by automatic annotation (unreviewed entries).

Member: L-erythrulose-1-phosphate isomerase (EC 5.3.1.33). Genes: FZC35_02055 (A0A5C0UDS2)
  L-erythrulose 1-phosphate = D-erythrulose 4-phosphate [RHEA:49588]
